Organism: Caldilinea aerophila DSM 14535 = NBRC 104270. Proteins placed by automatic annotation (unreviewed entries).

Sub-pathway: 2-amino-4-hydroxy-6-hydroxymethyl-7,8-dihydropteridine diphosphate from 7,8-dihydroneopterin triphosphate
Step 4 of 4: 2-amino-4-hydroxy-6-hydroxymethyldihydropteridine diphosphokinase (EC 2.7.6.3). Genes: folK (CLDAP_28280, I0I6I0)
  6-hydroxymethyl-7,8-dihydropterin + ATP = (7,8-dihydropterin-6-yl)methyl diphosphate + AMP + H(+) [RHEA:11412]

Pathway: tetrahydrofolate biosynthesis (cofactor biosynthesis) in Caldilinea aerophila DSM 14535 = NBRC 104270.
